L-histidine degradation into L-glutamate in Sodalis praecaptivus

Class: Amino-acid degradation. Proteins placed by automatic annotation (unreviewed entries).

Sub-pathway: N-formimidoyl-L-glutamate from L-histidine
Step 1 of 3: histidine ammonia-lyase (EC 4.3.1.3). Genes: hutH (Sant_2167, W0HTW8), hutH (Sant_P0133, W0HZI0)
  L-histidine = trans-urocanate + NH4(+) [RHEA:21232]
Step 2 of 3: urocanate hydratase (EC 4.2.1.49). Genes: hutU (Sant_2166, W0HYI4)
  4-imidazolone-5-propanoate = trans-urocanate + H2O [RHEA:13101]
Step 3 of 3: imidazolonepropionase (EC 3.5.2.7). Genes: hutI (Sant_2171, W0HYI8)
  4-imidazolone-5-propanoate + H2O = N-formimidoyl-L-glutamate [RHEA:23660]
